Pyruvate fermentation to lactate in Salipiger thiooxidans

Class: Fermentation. Proteins placed by automatic annotation (unreviewed entries).

Sub-pathway: (S)-lactate from pyruvate
Step 1 of 1: L-lactate dehydrogenase (EC 1.1.1.27). Genes: ldh (SAMN04488105_10620, A0A1G7ERQ9)
  (S)-lactate + NAD(+) = pyruvate + NADH + H(+) [RHEA:23444]
